Lipoprotein biosynthesis (signal peptide cleavage) in Candidatus Purcelliella pentastirinorum

Class: Protein modification. Proteins placed by automatic annotation (unreviewed entries).

Other members. Genes: lspA (C9I82_085, A0A346DZA8)
